MapMan bin: External stimuli response > light > UV-A/blue light > cryptochrome-mediated photoperception > cryptochrome-DASH photoreceptor (CRYD)
Species: Marchantia polymorpha
Database: MapMan bin assignment (MapMan store resource 538)
Identifier: 26.1.2.1.2
Parent bin: External stimuli response > light > UV-A/blue light > cryptochrome-mediated photoperception

Genes assigned to this bin (1):
- mapoly0002s0311
